A KEGG organism pathway
Organism: Sporosarcina ureilytica (Prokaryotes > Bacteria > Bacilli > Sporosarcina)
Genes are placed on KEGG's reference pathway by orthology. The organism may not use every step.

[Reaction sequence 1]
1. Phosphoenolpyruvate + D-Erythrose 4-phosphate => 2-Dehydro-3-deoxy-D-arabino-heptonate 7-phosphate. Phosphoenolpyruvate + D-Erythrose 4-phosphate + H2O <=> 2-Dehydro-3-deoxy-D-arabino-heptonate 7-phosphate + Orthophosphate (R01826, EC 2.5.1.54). Catalysed by 3-deoxy-7-phosphoheptulonate synthase / chorismate mutase: BI350_06360.
2. 2-Dehydro-3-deoxy-D-arabino-heptonate 7-phosphate => 3-Dehydroquinate. 2-Dehydro-3-deoxy-D-arabino-heptonate 7-phosphate <=> 3-Dehydroquinate + Orthophosphate (R03083, EC 4.2.3.4). Catalysed by 3-dehydroquinate synthase: BI350_11305.
3. 3-Dehydroquinate <=> 3-Dehydroshikimate. 3-Dehydroquinate <=> 3-Dehydroshikimate + H2O (R03084, EC 4.2.1.10). Catalysed by 3-dehydroquinate dehydratase II: BI350_09970.
4. 3-Dehydroshikimate <=> Shikimate. Shikimate + NADP+ <=> 3-Dehydroshikimate + NADPH + H+ (R02413, EC 1.1.1.25). Catalysed by shikimate dehydrogenase: BI350_10515.
5. Shikimate => Shikimate 3-phosphate. ATP + Shikimate <=> ADP + Shikimate 3-phosphate (R02412, EC 2.7.1.71). Catalysed by shikimate kinase: BI350_10060.
6. Shikimate 3-phosphate <=> 5-O-(1-Carboxyvinyl)-3-phosphoshikimate. Phosphoenolpyruvate + Shikimate 3-phosphate <=> Orthophosphate + 5-O-(1-Carboxyvinyl)-3-phosphoshikimate (R03460, EC 2.5.1.19). Catalysed by 3-phosphoshikimate 1-carboxyvinyltransferase: BI350_11285.
7. 5-O-(1-Carboxyvinyl)-3-phosphoshikimate => Chorismate. 5-O-(1-Carboxyvinyl)-3-phosphoshikimate <=> Chorismate + Orthophosphate (R01714, EC 4.2.3.5). Catalysed by chorismate synthase: BI350_11310.

[Reaction sequence 2]
1. Chorismate => Anthranilate. Chorismate + Ammonia <=> Anthranilate + Pyruvate + H2O (R00985, EC 4.1.3.27). Catalysed by anthranilate synthase component I: BI350_01495. Alternatively: Chorismate + L-Glutamine <=> Anthranilate + Pyruvate + L-Glutamate (R00986, EC 4.1.3.27). Catalysed by anthranilate synthase component I: BI350_01495.
2. Anthranilate <=> N-(5-Phospho-D-ribosyl)anthranilate. N-(5-Phospho-D-ribosyl)anthranilate + Diphosphate <=> Anthranilate + 5-Phospho-alpha-D-ribose 1-diphosphate (R01073, EC 2.4.2.18). Catalysed by anthranilate phosphoribosyltransferase: BI350_01500.
3. N-(5-Phospho-D-ribosyl)anthranilate <=> 1-(2-Carboxyphenylamino)-1-deoxy-D-ribulose 5-phosphate (R03509, EC 5.3.1.24). Catalysed by phosphoribosylanthranilate isomerase: BI350_01510.
4. 1-(2-Carboxyphenylamino)-1-deoxy-D-ribulose 5-phosphate <=> Indoleglycerol phosphate. 1-(2-Carboxyphenylamino)-1-deoxy-D-ribulose 5-phosphate <=> Indoleglycerol phosphate + CO2 + H2O (R03508, EC 4.1.1.48). Catalysed by indole-3-glycerol phosphate synthase: BI350_01505.
5. Indoleglycerol phosphate <=> L-Tryptophan. L-Serine + Indoleglycerol phosphate <=> L-Tryptophan + D-Glyceraldehyde 3-phosphate + H2O (R02722, EC 4.2.1.20). Catalysed by tryptophan synthase alpha chain: BI350_01520; tryptophan synthase beta chain: BI350_01515.

[Reaction sequence 3]
1. Chorismate <=> Prephenate (R01715, EC 5.4.99.5). Catalysed by chorismate mutase: BI350_11300; chorismate mutase: BI350_08770; 3-deoxy-7-phosphoheptulonate synthase / chorismate mutase: BI350_06360.
2. Prephenate => Phenylpyruvate. Prephenate <=> Phenylpyruvate + H2O + CO2 (R01373, EC 4.2.1.51). Catalysed by prephenate dehydratase: BI350_08775.
3. Phenylpyruvate <=> L-Phenylalanine. L-Phenylalanine + 2-Oxoglutarate <=> Phenylpyruvate + L-Glutamate (R00694, EC 2.6.1.1, 2.6.1.9). Catalysed by aspartate aminotransferase: BI350_11190; histidinol-phosphate aminotransferase: BI350_07770, BI350_11295.

[Reaction sequence 4]
1. Chorismate <=> Prephenate. Reaction R01715 (BI350_11300, BI350_08770, BI350_06360), as in step 1 of reaction sequence 3.
2. Prephenate <=> 3-(4-Hydroxyphenyl)pyruvate. Prephenate + NAD+ <=> 3-(4-Hydroxyphenyl)pyruvate + CO2 + NADH + H+ (R01728, EC 1.3.1.12). Catalysed by prephenate dehydrogenase: BI350_11290.
3. 3-(4-Hydroxyphenyl)pyruvate <=> L-Tyrosine. L-Tyrosine + 2-Oxoglutarate <=> 3-(4-Hydroxyphenyl)pyruvate + L-Glutamate (R00734, EC 2.6.1.1, 2.6.1.9). Catalysed by aspartate aminotransferase: BI350_11190; histidinol-phosphate aminotransferase: BI350_07770, BI350_11295.

[Further reactions]
* L-Arogenate => L-Phenylalanine. L-Arogenate <=> L-Phenylalanine + H2O + CO2 (R00691, EC 4.2.1.51). Catalysed by prephenate dehydratase: BI350_08775.
* Indoleglycerol phosphate <=> Indole. Indoleglycerol phosphate <=> Indole + D-Glyceraldehyde 3-phosphate (R02340, EC 4.2.1.20). Catalysed by tryptophan synthase alpha chain: BI350_01520; tryptophan synthase beta chain: BI350_01515.
* Indole => L-Tryptophan. L-Serine + Indole <=> L-Tryptophan + H2O (R00674, EC 4.2.1.20). Catalysed by tryptophan synthase alpha chain: BI350_01520; tryptophan synthase beta chain: BI350_01515.

The pathway described above: Phenylalanine, tyrosine and tryptophan biosynthesis - Sporosarcina ureilytica
KEGG pathway surl00400
Class: Metabolism > Amino acid metabolism

[Modules complete in this genome]
* Shikimate pathway, phosphoenolpyruvate + erythrose-4P => chorismate (M00022)
